Gut microbiome atlas model msp_0528: Biotin metabolism
Organism: unclassified Parabacteroides (metagenomic species pangenome msp_0528)
5 reactions.
The model file names no subsystems; reactions are grouped by the subsystem or pathway that their identifiers have in BiGG, VMH, KEGG or MetaCyc, so a group may be only a fragment of its pathway.

- PPi + Biotinyl-5-AMP -> ATP + H+ + BIOT in the cytosol. Biotin:CoA ligase (AMP-forming) (EC 6.2.1.11, 6.3.4.9, 6.3.4.10, 6.3.4.11, 6.3.4.15), no gene assigned.
- ATP + CO2 + 7-8-Diaminononanoate -> ADP + Phosphate + 3 H+ + Dethiobiotin in the cytosol. 7,8-Diaminononanoate:carbon-dioxide cyclo-ligase (EC 6.3.3.3), no gene assigned.
- L-Alanine + H+ + Pimeloyl-CoA -> CoA + CO2 + 8-Amino-7-oxononanoate in the cytosol. 6-Carboxyhexanoyl-CoA:L-alanine C-carboxyhexanoyltransferase (EC 2.3.1.47), no gene assigned.
- 7-8-Diaminononanoate + S-Adenosyl-4-methylthio-2-oxobutanoate -> S-Adenosyl-L-methionine + 8-Amino-7-oxononanoate in the cytosol. S-Adenosyl-L-methionine:8-amino-7-oxononanoate aminotransferase (EC 2.6.1.62), no gene assigned.
- Biotinyl-5-AMP + Apo-[carboxylase] -> AMP + Holo-[carboxylase] in the cytosol. Biotinyl-5'-AMP:apo-[carboxylase] ligase (AMP-forming) (EC 6.3.4.9, 6.3.4.10, 6.3.4.11, 6.3.4.15), no gene assigned.